Lelliottia_amnigena_S34_bc34_testmultiplegenomes (TheMEMOLab/SalmonMicrobialGenomeAtlas_SMGA): Thiamine metabolism
Organism: Lelliottia amnigena
9 reactions and 7 genes.
The model file names no subsystems; reactions are grouped by the subsystem or pathway that their identifiers have in BiGG, VMH, KEGG or MetaCyc, so a group may be only a fragment of its pathway.

1. ATP thiamine phosphotransferase, EC 2.7.1.89
   ATP + Thiamin => H+ + ADP + Thiamin monophosphate  (cytosol)
   Genes: Lelliottia_amnigena_S34_bc34__testmultiplegenomes.RAST.CDS.841

2. ATP thiamin phosphate phosphotransferase, EC 2.7.4.16
   ATP + H+ + Thiamin monophosphate => ADP + Thiamine diphosphate  (cytosol)
   Genes: Lelliottia_amnigena_S34_bc34__testmultiplegenomes.RAST.CDS.5922

3. ATP 4 amino 5 hydroxymethyl 2 methylpyrimidine 5 phosphotransferase, EC 2.7.1.49
   ATP + 4-Amino-5-hydroxymethyl-2-methylpyrimidine => H+ + ADP + 4-Amino-2-methyl-5-phosphomethylpyrimidine  (cytosol)
   Genes: Lelliottia_amnigena_S34_bc34__testmultiplegenomes.RAST.CDS.2808

4. ATP 4 amino 2 methyl 5 phosphomethylpyrimidine phosphotransferase, EC 2.7.4.7
   ATP + H+ + 4-Amino-2-methyl-5-phosphomethylpyrimidine => ADP + 2-Methyl-4-amino-5-hydroxymethylpyrimidine diphosphate  (cytosol)
   Genes: Lelliottia_amnigena_S34_bc34__testmultiplegenomes.RAST.CDS.2808

5. 2 methyl 4 amino 5 hydroxymethylpyrimidine diphosphate 4 methyl 5 2 phosphoethyl thiazole 2 methyl 4 aminopyridine 5 methenyltransferase, EC 2.5.1.3
   4-Methyl-5-(2-phosphoethyl)-thiazole + 2-Methyl-4-amino-5-hydroxymethylpyrimidine diphosphate => Diphosphate + Thiamin monophosphate  (cytosol)
   Genes: Lelliottia_amnigena_S34_bc34__testmultiplegenomes.RAST.CDS.5086

6. thiamine phosphate diphosphorylase, EC 2.5.1.3
   2 H+ + 2-Methyl-4-amino-5-hydroxymethylpyrimidine diphosphate + 2-(2-Carboxy-4-methylthiazol-5-yl)ethyl phosphate => Diphosphate + CO2 + Thiamin monophosphate  (cytosol)
   Genes: Lelliottia_amnigena_S34_bc34__testmultiplegenomes.RAST.CDS.5086

7. thiC gene name, EC 4.1.99.17
   S-Adenosyl-L-methionine + 5-amino-1-(5-phospho-D-ribosyl)imidazole <=> H+ + L-Methionine + Formate + 4-Amino-2-methyl-5-phosphomethylpyrimidine + 5'-Deoxyadenosine + Carbon monoxide  (cytosol)
   Genes: Lelliottia_amnigena_S34_bc34__testmultiplegenomes.RAST.CDS.5087

8. ATP 4 methyl 5 2 hydroxyethyl thiazole 2 phosphotransferase, EC 2.7.1.50
   ATP + 4-Methyl-5-(2-hydroxyethyl)-thiazole => H+ + ADP + 4-Methyl-5-(2-phosphoethyl)-thiazole  (cytosol)
   Genes: Lelliottia_amnigena_S34_bc34__testmultiplegenomes.RAST.CDS.2809

9. 1 Deoxy D xylulose 5 phosphate pyruvate lyase carboxylating, EC 2.2.1.7
   H+ + Pyruvate + Glyceraldehyde 3-phosphate => CO2 + 1-deoxy-D-xylulose 5-phosphate  (cytosol)
   Genes: Lelliottia_amnigena_S34_bc34__testmultiplegenomes.RAST.CDS.5924

Genes: Lelliottia_amnigena_S34_bc34__testmultiplegenomes.RAST.CDS.5922, Lelliottia_amnigena_S34_bc34__testmultiplegenomes.RAST.CDS.841, Lelliottia_amnigena_S34_bc34__testmultiplegenomes.RAST.CDS.5086, Lelliottia_amnigena_S34_bc34__testmultiplegenomes.RAST.CDS.2808, Lelliottia_amnigena_S34_bc34__testmultiplegenomes.RAST.CDS.2809, Lelliottia_amnigena_S34_bc34__testmultiplegenomes.RAST.CDS.5924, Lelliottia_amnigena_S34_bc34__testmultiplegenomes.RAST.CDS.5087